# Phytohormone action > gibberellin > biosynthesis > gibberellin 3-oxidase

Organism: Physcomitrium patens
Source: MapMan bin assignment (MapMan store resource 542)

Genes assigned to this bin (2):
- pp3c1_41820v3.1
- pp3c26_14320v3.1

Identifier: 11.6.1.6
Parent bin: Phytohormone action > gibberellin > biosynthesis
